UMP biosynthesis via de novo pathway in Propioniciclava tarda

Class: Pyrimidine metabolism. Proteins placed by automatic annotation (unreviewed entries).

Sub-pathway: (S)-dihydroorotate from bicarbonate
Step 1 of 3: carbamoyl-phosphate synthase (glutamine-hydrolyzing) (EC 6.3.5.5); glutaminase (EC 3.5.1.2). Genes: carA (ET996_02540, A0A4Q9KMW5)
  hydrogencarbonate + L-glutamine + 2 ATP + H2O = carbamoyl phosphate + L-glutamate + 2 ADP + phosphate + 2 H(+) [RHEA:18633]
  L-glutamine + H2O = L-glutamate + NH4(+) [RHEA:15889]
Step 1 of 3: carbamoyl-phosphate synthase (glutamine-hydrolyzing) (EC 6.3.5.5); carbamoyl-phosphate synthase (ammonia) (EC 6.3.4.16). Genes: carB (ET996_02545, A0A4Q9KN53)
  hydrogencarbonate + L-glutamine + 2 ATP + H2O = carbamoyl phosphate + L-glutamate + 2 ADP + phosphate + 2 H(+) [RHEA:18633]
  hydrogencarbonate + NH4(+) + 2 ATP = carbamoyl phosphate + 2 ADP + phosphate + 2 H(+) [RHEA:18029]
Step 2 of 3: aspartate carbamoyltransferase (EC 2.1.3.2). Genes: pyrB (ET996_00205, A0A4Q9KP89)
  carbamoyl phosphate + L-aspartate = N-carbamoyl-L-aspartate + phosphate + H(+) [RHEA:20013]
Step 3 of 3: dihydroorotase (EC 3.5.2.3). Genes: pyrC (ET996_11905, A0A4Q9KIA0)
  (S)-dihydroorotate + H2O = N-carbamoyl-L-aspartate + H(+) [RHEA:24296]

Sub-pathway: orotate from (S)-dihydroorotate (quinone route)
Step 1 of 1: dihydroorotate dehydrogenase (quinone) (EC 1.3.5.2). Genes: pyrD (ET996_02550, A0A4Q9KNK2)
  (S)-dihydroorotate + a quinone = orotate + a quinol [RHEA:30187]

Sub-pathway: UMP from orotate
Step 1 of 2: orotate phosphoribosyltransferase (EC 2.4.2.10). Genes: pyrE (ET996_08260, A0A4Q9KKH1)
  orotidine 5'-phosphate + diphosphate = orotate + 5-phospho-alpha-D-ribose 1-diphosphate [RHEA:10380]
Step 2 of 2: orotidine-5'-phosphate decarboxylase (EC 4.1.1.23). Genes: pyrF (ET996_02555, A0A4Q9KMS5)
  orotidine 5'-phosphate + H(+) = UMP + CO2 [RHEA:11596]

Not placed at a step:
Other members. Genes: ET996_00290 (A0A4Q9KNK8)
